One subsystem of Minicystis-rosea (paromita98/RECONSTRUCTION-OF-GENOME-SCALE-METABOLIC-MODEL), a genome-scale metabolic model of Minicystis rosea: 14 reactions and 4 genes.

reaction | equation | compartment | EC | gene rule | PMID
acetyl-CoA:2-oxoglutarate C-acetyltransferase (thioester-hydrolysing, carboxymethyl forming) | H+ + CoA + Homocitrate <-> H2O + 2-Oxoglutarate + Acetyl-CoA | cytosol | 2.3.3.14, 4.1.3.21 | - | -
N6-(L-1,3-Dicarboxypropyl)-L-lysine:NAD+ oxidoreductase (L-lysine-forming) | H2O + NAD + Saccharopine <-> H+ + NADH + 2-Oxoglutarate + L-Lysine | cytosol | 1.5.1.7 | NZ_CP016211_1_3157555_3158766 | -
L-2-Aminoadipate:2-oxoglutarate aminotransferase | 2-Oxoglutarate + L-2-Aminoadipate <-> L-Glutamate + 2-Oxoadipate | cytosol | 2.6.1.39 | NZ_CP016211_1_14101452_14102555 | -
N6-(L-1,3-Dicarboxypropyl)-L-lysine:NADP+ oxidoreductase | H2O + NADP + Saccharopine <-> H+ + L-Glutamate + NADPH + 2-Aminoadipate 6-semialdehyde | cytosol | 1.5.1.10 | - | -
Isocitrate:NAD+ oxidoreductase (decarboxylating) | NAD + Isocitrate -> CO2 + NADH + 2-Oxoglutarate | cytosol | 1.1.1.87, 1.1.1.286 | NZ_CP016211_1_10998266_10997265 | -
(1R,2S)-1-hydroxybutane-1,2,4-tricarboxylate:NAD+ oxidoreductase (decarboxylating) | NAD + Homoisocitrate -> CO2 + NADH + 2-Oxoadipate | cytosol | 1.1.1.87, 1.1.1.286 | NZ_CP016211_1_10998266_10997265 | -
2-Hydroxybutane-1,2,4-tricarboxylate hydro-lyase | Homocitrate <-> H2O + cis-Homoaconitate | cytosol | 4.2.1.114 | NZ_CP016211_1_10913332_10911494 | -
Homoisocitrate hydro-lyase | Homoisocitrate <-> H2O + cis-Homoaconitate | cytosol | 4.2.1.36 | NZ_CP016211_1_10913332_10911494 | -
(R)-(homo)2citrate dehydratase | (R)-(homo)2citrate <-> H2O + cis-(homo)2aconitate | cytosol | 4.2.1.114 | NZ_CP016211_1_10913332_10911494 | -
cis-(homo)2aconitate hydrolase | H2O + cis-(homo)2aconitate <-> (-)threo-iso(homo)2citrate | cytosol | 4.2.1.114 | NZ_CP016211_1_10913332_10911494 | -
(R)-(homo)3citrate dehydratase | (R)-(homo)3citrate <-> H2O + cis-(homo)3aconitate | cytosol | 4.2.1.114 | NZ_CP016211_1_10913332_10911494 | -
cis-(homo)3aconitate hydrolase | H2O + cis-(homo)3aconitate <-> (-)threo-iso(homo)3citrate | cytosol | 4.2.1.114 | NZ_CP016211_1_10913332_10911494 | -
Isocitrate:NAD+ oxidoreductase (decarboxylating) | NAD + D-threo-Isocitric acid -> CO2 + NADH + 2-Oxoglutarate | cytosol | 1.1.1.87, 1.1.1.286 | NZ_CP016211_1_10998266_10997265 | -
Isocitrate:NAD+ oxidoreductase (decarboxylating) | NAD + D-erythro-Isocitric acid -> CO2 + NADH + 2-Oxoglutarate | cytosol | 1.1.1.87, 1.1.1.286 | NZ_CP016211_1_10998266_10997265 | -

Subsystem: L-lysine biosynthesis IV